EMBL GEMs Spirosoma radiotolerans DG5A: Valine, leucine, and isoleucine metabolism
Organism: Spirosoma radiotolerans DG5A
18 reactions and 17 genes.
The model file names no subsystems; reactions are grouped by the subsystem or pathway that their identifiers have in BiGG, VMH, KEGG or MetaCyc, so a group may be only a fragment of its pathway.

reaction | equation | compartment | EC | gene rule | PMID
3HBCOAHL: 3-hydroxyisobutyryl-CoA hydrolase | H2O + (S)-3-Hydroxyisobutyryl-CoA => CoA + H+ + 3-Hydroxy-2-methylpropanoate | cytosol | 3.1.2.4 | - | -
HIBDkt: 3-hydroxyisobutyrate dehydrogenase | NAD+ + 3-Hydroxy-2-methylpropanoate => H+ + NADH + (S)-Methylmalonate semialdehyde | cytosol | 1.1.1.35 | - | -
ACLS: Acetolactate synthase | H+ + 2 Pyruvate => (S)-2-Acetolactate + CO2 | cytosol | 2.2.1.6 | WP_046577199.1 and WP_046580029.1 | -
KARA1: Ketol-acid reductoisomerase (2,3-dihydroxy-3-methylbutanoate) | (R)-2,3-Dihydroxy-3-methylbutanoate + NADP+ <=> (S)-2-Acetolactate + H+ + NADPH | cytosol | 1.1.1.86 | - | -
ACOADH2: Acyl CoA dehydrogenase  isobutyryl CoA | O2 + 2 Isobutyryl-CoA => 2 H2O + 2 2-Methylprop-2-enoyl-CoA | cytosol | 1.3.99.2 | WP_046576073.1 or WP_046578719.1 | -
DHAD1: Dihydroxy-acid dehydratase (2,3-dihydroxy-3-methylbutanoate) | (R)-2,3-Dihydroxy-3-methylbutanoate => 3-Methyl-2-oxobutanoate + H2O | cytosol | 4.2.1.9 | WP_046573703.1 or WP_046574096.1 or WP_046577197.1 | -
IPPS: 2-isopropylmalate synthase | 3-Methyl-2-oxobutanoate + Acetyl-CoA + H2O => 3-Carboxy-3-hydroxy-4-methylpentanoate + CoA + H+ | cytosol | 2.3.3.13 | WP_046577214.1 or WP_082111678.1 | -
IPPMIb: 2-isopropylmalate hydratase | 2-Isopropylmaleate + H2O <=> 3-Carboxy-3-hydroxy-4-methylpentanoate | cytosol | 4.2.1.33 | WP_046577212.1 or (WP_046577212.1 and WP_046577213.1) | -
VALTA: Valine transaminase | 2-Oxoglutarate + L-Valine <=> 3-Methyl-2-oxobutanoate + L-Glutamate | cytosol | 2.6.1.6 | WP_046575601.1 or WP_046578322.1 | -
ILETA: Isoleucine transaminase | 2-Oxoglutarate + L-Isoleucine <=> (S)-3-Methyl-2-oxopentanoate + L-Glutamate | cytosol | 2.6.1.42 | WP_046575601.1 or WP_046578322.1 | -
LEUTA: Leucine transaminase | 2-Oxoglutarate + L-Leucine <=> 4-Methyl-2-oxopentanoate + L-Glutamate | cytosol | 2.6.1.67 | WP_046575601.1 or WP_046578322.1 | -
IPMD: 3-isopropylmalate dehydrogenase | 3-Carboxy-2-hydroxy-4-methylpentanoate + NAD+ => 3-Carboxy-4-methyl-2-oxopentanoate + H+ + NADH | cytosol | 1.1.1.85 | WP_046577216.1 | -
OMCDC: 2-Oxo-4-methyl-3-carboxypentanoate decarboxylation | 3-Carboxy-4-methyl-2-oxopentanoate + H+ => 4-Methyl-2-oxopentanoate + CO2 | cytosol | 1.1.1.85 | none (spontaneous) | -
IPPMIa: 3-isopropylmalate dehydratase | 3-Carboxy-2-hydroxy-4-methylpentanoate <=> 2-Isopropylmaleate + H2O | cytosol | 4.2.1.33 | WP_046577212.1 or (WP_046577212.1 and WP_046577213.1) | -
THRD_L: L-threonine deaminase | L-Threonine => 2-Oxobutanoate + Ammonium | cytosol | 4.3.1.19 | WP_046574610.1 or WP_046575684.1 or WP_046577202.1 | -
ACHBS: 2-aceto-2-hydroxybutanoate synthase | 2-Oxobutanoate + H+ + Pyruvate => (S)-2-Aceto-2-hydroxybutanoate + CO2 | cytosol | 2.2.1.6 | WP_046577199.1 and WP_046580029.1 | -
KARA2: Ketol-acid reductoisomerase (2-Acetolactate) | (S)-2-Aceto-2-hydroxybutanoate + H+ + NADPH <=> (R)-2,3-Dihydroxy-3-methylpentanoate + NADP+ | cytosol | 1.1.1.86 | - | -
DHAD2: Dihydroxy-acid dehydratase (2,3-dihydroxy-3-methylpentanoate) | (R)-2,3-Dihydroxy-3-methylpentanoate => (S)-3-Methyl-2-oxopentanoate + H2O | cytosol | 4.2.1.9 | WP_046573703.1 or WP_046574096.1 or WP_046577197.1 | -

Genes: WP_046577199.1, WP_046580029.1, WP_046576073.1, WP_046578719.1, WP_046573703.1, WP_046574096.1, WP_046577197.1, WP_046575601.1, WP_046578322.1, WP_046577216.1, WP_046577212.1, WP_046577213.1, WP_046577214.1, WP_082111678.1, WP_046574610.1, WP_046575684.1, WP_046577202.1